Organism: Setaria italica
Source: SetariaCyc table of 20230103 (computationally predicted pathway/genome database)

Reaction steps:
1. 2 geranylgeranyl diphosphate => prephytoene diphosphate + diphosphate (EC 2.5.1.32)
   enzyme: 15-cis-phytoene synthase, encoded by Seita.4G288600, Seita.3G397800, Seita.2G303000
2. prephytoene diphosphate => 15-cis-phytoene + diphosphate (EC 2.5.1.32)
   enzyme: 15-cis-phytoene synthase, encoded by Seita.4G288600, Seita.3G397800, Seita.2G303000
3. 15-cis-phytoene + a plastoquinone => 15,9'-di-cis-phytofluene + a plastoquinol
   enzyme: 15-cis-phytoene desaturase, encoded by Seita.9G515900
4. 15,9'-di-cis-phytofluene + a plastoquinone => 9,15,9'-tri-cis-ζ-carotene + a plastoquinol
   enzyme: 15-cis-phytoene desaturase, encoded by Seita.9G515900
5. 9,15,9'-tri-cis-ζ-carotene <=> 9,9'-di-cis-ζ-carotene (EC 5.2.1.12; spontaneous)
   enzyme: ζ-carotene isomerase, encoded by Seita.3G304800
6. 9,9'-di-cis-ζ-carotene + an electron-transfer quinone => 7,9,9'-cis-neurosporene + an electron-transfer quinol
   enzyme: 9,9'-di-cis-ζ-carotene desaturase, encoded by Seita.2G077800
7. 7,9,9'-cis-neurosporene + an electron-transfer quinone => prolycopene + an electron-transfer quinol
   enzyme: 9,9′-dicis-ζ-carotene desaturase, encoded by Seita.2G077800
8. prolycopene => all-trans-lycopene (EC 5.2.1.13)
   enzyme: prolycopene isomerase, encoded by Seita.9G017300, Seita.9G017500, Seita.8G158400
9. all-trans-lycopene => γ-carotene (EC 5.5.1.19)
   enzyme: lycopen β-monocyclase, encoded by Seita.1G055200
10. γ-carotene => β-carotene (EC 5.5.1.19)
   no enzyme is linked to this step in the database
11. β-carotene + dioxygen + 2 reduced ferredoxin [iron-sulfur] cluster + 2 H+ => β-cryptoxanthin + H2O + 2 oxidized ferredoxin [iron-sulfur] cluster (EC 1.14.99.-)
   enzyme: /β-carotene 3-hydroxylase, encoded by Seita.9G559200, Seita.7G209000
12. β-cryptoxanthin + dioxygen + 2 reduced ferredoxin [iron-sulfur] cluster + 2 H+ => zeaxanthin + H2O + 2 oxidized ferredoxin [iron-sulfur] cluster (EC 1.14.99.-)
   enzyme: β-cryptoxanthin 3'-hydroxylase, encoded by Seita.9G559200, Seita.7G209000
13. H+ + antheraxanthin + L-ascorbate => zeaxanthin + dehydroascorbate + H2O (EC 1.10.99.3)
   enzyme: violaxanthin de-epoxidase, encoded by Seita.5G296000, Seita.7G067200
   follows step 14
14. zeaxanthin + 2 reduced ferredoxin [iron-sulfur] cluster + 2 H+ + dioxygen => antheraxanthin + 2 oxidized ferredoxin [iron-sulfur] cluster + H2O (EC 1.14.13.90)
   enzyme: zeaxanthin epoxidase, encoded by Seita.9G402400, Seita.1G231000, Seita.1G196500, Seita.6G162500, Seita.7G116400, Seita.7G116800, Seita.7G245800, Seita.7G306700, Seita.8G007800
15. H+ + violaxanthin + L-ascorbate => antheraxanthin + dehydroascorbate + H2O (EC 1.10.99.3)
   enzyme: violaxanthin de-epoxidase, encoded by Seita.5G296000, Seita.7G067200
   follows step 16
16. antheraxanthin + 2 reduced ferredoxin [iron-sulfur] cluster + 2 H+ + dioxygen => violaxanthin + 2 oxidized ferredoxin [iron-sulfur] cluster + H2O (EC 1.14.13.90)
   enzyme: antheraxanthin epoxidase, encoded by Seita.9G402400, Seita.1G231000, Seita.1G196500, Seita.6G162500, Seita.7G116400, Seita.7G116800, Seita.7G245800, Seita.7G306700, Seita.8G007800
   follows step 14
17. all-trans-lycopene => δ-carotene (EC 5.5.1.18)
   no enzyme is linked to this step in the database
18. δ-carotene => α-carotene (EC 5.5.1.19)
   no enzyme is linked to this step in the database
19. H+ + α-carotene + NADPH + dioxygen => zeinoxanthin + NADP+ + H2O (EC 1.14.99)
   no enzyme is linked to this step in the database
20. zeinoxanthin + a reduced [NADPH-hemoprotein reductase] + dioxygen => lutein + an oxidized [NADPH-hemoprotein reductase] + H2O (EC 1.14.14.158)
   enzyme: zeinoxanthin ε-monooxygenase, encoded by Seita.9G336100, Seita.1G366600, Seita.1G367300, Seita.1G070400

Genes (27): Seita.4G288600, Seita.3G397800, Seita.2G303000, Seita.9G515900, Seita.3G304800, Seita.2G077800, Seita.9G017300, Seita.9G017500, Seita.8G158400, Seita.1G055200, Seita.9G559200, Seita.7G209000, Seita.5G296000, Seita.7G067200, Seita.9G402400, Seita.1G231000, Seita.1G196500, Seita.6G162500, Seita.7G116400, Seita.7G116800, Seita.7G245800, Seita.7G306700, Seita.8G007800, Seita.9G336100, Seita.1G366600, Seita.1G367300, Seita.1G070400

Pathway name: superpathway of carotenoid biosynthesis in plants

Identifier: CAROTENOID-PWY
Pathway class: Carotenoid Biosynthesis
Sub-pathways: violaxanthin, antheraxanthin and zeaxanthin interconversion; trans-lycopene biosynthesis II (oxygenic phototrophs and green sulfur bacteria); zeaxanthin biosynthesis; lutein biosynthesis; δ-carotene biosynthesis; β-carotene biosynthesis
Linked pathways: geranylgeranyl diphosphate -> geranylgeranyl diphosphate biosynthesis; δ-carotene -> lactucaxanthin biosynthesis; trans-neoxanthin -> abscisic acid biosynthesis
Evidence in the reference record: computational

Summary (from the reference record of this pathway):
General information: Carotenoids with cyclic ends are integral constituents of plants, algae and cyanobacteria photosynthetic reaction centers. Animals, including humans, cannot synthesize carotenoids, although they are an essential source of retinoids and vitamin A. These isoprenoids pigments are lipid-soluble and are involved in a variety of functions including: protection against photooxidative stress through energy-dissipation of excess light absorbed by the antenna pigments; light-harvest for photosynthesis; the prominent lutein, as well as zeaxanthin, are involved in the reduction of cataract and macular degeneration; others are exploited as coloring agents in flowers and fruits to attract pollinators (and in industry as food colorant) and agents of seed dispersal; finally they are precursors for the plant growth hormone abscisic acid and vitamin A (for a succinct review of the applications of carotenoids, see [PMID 15012246]). Carotenoids are C40 isoprenoids which consist of eight isoprene units and can be divided in two major groups: carotene and xanthophylls. Carotenes are linear or cyclized hydrocarbons such as lycopene, α-carotene and β-carotene. Xanthophylls are oxygenated derivatives (epoxy, keto or hydroxyl groups) of carotenes; for example: lutein, zeaxanthin. The carotenoid composition varies from species to species; the concentration and composition of xanthophylls are affected by light intensity and the accumulation of specific carotenoids in fruit and flower chromoplasts is a highly, developmentally regulated process [PMID 12232210, 8485401]. Important carotenoids variations are observed during fruit ripening (for review, see [PMID 10205893]). Higher plant chloroplasts typically accumulate lutein, β-carotene, violaxanthin and neoxanthin in the thylakoid membrane-bound photosystems [PMID 1885603]. β-Carotene is generally found in the reaction center where it plays a critical photoprotective role by quenching triplet chlorophyll and singlet oxygen, and can undergo rapid degradation during photooxidation. Adjacent to the reaction centers, in the core complex proteins, β-carotene and lutein can be found [PMID 1885603, 8444169]. Finally, the surrounding antenna complexes contain xanthophylls (lutein, violaxanthin and neoxanthin) [PMID 1885603, 8444169]. In the chromoplasts of ripening fruits and flower petals, and in the chloroplasts of senescing leaves, the carotenoids are found in membranes or in oil bodies or other structures within the stroma. This pathway: The carotenoid pigments are synthesized in the plastids of plants where it is derived from the pathways of isoprenoid biosynthesis (for review, see [PMID 15012246]). More specifically, the first committed step of carotenoid biosynthesis is that of the formation of phytoene from geranylgeranyl diphosphate, obtained from the superpathway of geranylgeranyl diphosphate biosynthesis II (via MEP). This conversion is in fact a two-step reaction catalyzed by the enzyme phytoene synthase. Phytoene then undergoes a series of four desaturation reactions leading to the formation of all-trans-lycopene via all-trans phytofluene, all-trans-ζ-carotene, all-trans neurosporene. Although the desaturation steps use all-trans compounds in bacteria, plants accumulate small amounts of cis-carotenes indicative of additional cis-to-trans isomerization steps (see note below). An important branch-point in the biosynthesis of carotenoids lies in the cyclization of the linear, pink all-trans-lycopene into carotenes with all-β-, all-ε- or mixed β and ε rings. Carotenoids with two ε rings are, however, rarely observed in plants and algae, and, when detected, are usually found in trace amounts; lettuce is a rare example of plants known to accumulate substantial amounts of bicyclic ε ring carotenoids (see lactucaxanthin biosynthesis). The cyclization reaction are catalyzed by lycopene β- or ε-cyclases. These cyclases all share an amino acid sequence signature that is conserved in those enzymes and binds dinucleotides such as FAD and NADP [PMID 8837512], but otherwise share little resemblance. The formation of α-carotene from lycopene is likely to proceed by the addition of a β-ring to δ-carotene. The alternative route (addition of an ε-ring to γ-carotene) appears unlikely as the ε-cyclase does not seem to be able to add a second ε ring to the monocyclic δ-carotene [PMID 8837512]. Finally, the carotenes are oxygenated in various ways (hydroxylation, epoxydation, de-epoxidation) to form xanthophylls which comprise most of the carotenoid pigments in the thylakoid membrane of plants. Hydroxylations play an important role in the oxygenation of carotenes and are catalyzed by hydroxylases acting specifically onto β or ε rings. It has been postulated that the regulation of ε-cyclase, possibly through control of gene expression, determines xanthophylls composition in leaves and other plant tissues, since its products (δ-carotene) is destined to the α-carotene branch [PMID 10205893]. In photosynthetic tissues, carotenoids generally occur as their stable trans configuration. For neoxanthin, however, it would appear that the 9'-cis isomer: 9'-cis-neoxanthin, is favored in photosynthetic tissues, while trans-neoxanthin preferentially accumulates in non-photosynthetic plant tissues or plants grown in the dark or under low light conditions [PMID 11029576]. It has been postulated that a Δ9'-neoxanthin isomerase may exist in spinach [PMID 10725601]; moreover, while both isomers were detected during the characterization of the tomato neoxanthin synthase, the authors deemed the isomerization unlikely to be due to the activity of the enzyme per se [PMID 11029576]. Important note on cis-to-trans isomerization for plants carotenoid biosynthesis: The carotenoid biosynthesis pathway is shown here with all its compounds in their trans configuration. Recent data suggests, however, that carotenoid biosynthesis in plants proceeds via the cis-to-trans isomerization of various carotenes during the desaturation process [PMID 11884678, 11884677, 15557094]. A number of plant enzyme with carotenoid isomerase activity have been described that can catalyze various cis-to-trans isomerization reactions exemplified by: prolycopene => all-trans-lycopene.
